# Biosynthesis of various plant secondary metabolites - Microvirga lotononidis
KEGG pathway mld00999
Organism: Microvirga lotononidis (Prokaryotes > Bacteria > Alphaproteobacteria > Microvirga)
The steps and any description are KEGG's general ones. This genome's genes are matched to them by orthology.
Class: Metabolism > Biosynthesis of other secondary metabolites

[Reactions]
* L-Methionine => S-Adenosyl-L-methionine. Orthophosphate + Diphosphate + S-Adenosyl-L-methionine <=> ATP + L-Methionine + H2O (R00177, EC 2.5.1.6). Catalysed by S-adenosylmethionine synthetase: metK (U0023_08290).
* cis-beta-D-Glucosyl-2-hydroxycinnamate => cis-2-Hydroxycinnamate. cis-beta-D-Glucosyl-2-hydroxycinnamate + H2O <=> cis-2-Hydroxycinnamate + D-Glucose (R04998, EC 3.2.1.21). Catalysed by beta-glucosidase: U0023_10005.
* 3-Dehydroshikimate => 3,5-Dehydroshikimate. 3-Dehydroshikimate + NADP+ <=> 3,5-Dehydroshikimate + NADPH + H+ (R12885, EC 1.1.1.25). Catalysed by shikimate dehydrogenase: U0023_08215.
